Organism: Vreelandella songnenensis. Proteins placed by automatic annotation (unreviewed entries).

Sub-pathway: malonyl-CoA from acetyl-CoA
Step 1 of 1: biotin carboxylase (EC 6.3.4.14). Genes: B0H98_102253 (A0A2T0V6F5)
  N(6)-biotinyl-L-lysyl-[protein] + hydrogencarbonate + ATP = N(6)-carboxybiotinyl-L-lysyl-[protein] + ADP + phosphate + H(+) [RHEA:13501]
Step 1 of 1: acetyl-CoA carboxytransferase (EC 2.1.3.15). Genes: accA (B0H98_10959, A0A2T0UYP3), accD (B0H98_10776, A0A2T0V185)
  N(6)-carboxybiotinyl-L-lysyl-[protein] + acetyl-CoA = N(6)-biotinyl-L-lysyl-[protein] + malonyl-CoA [RHEA:54728]

Pathway: malonyl-CoA biosynthesis (lipid metabolism) in Vreelandella songnenensis.
